One subsystem of AGORA2 Enterococcus gallinarum ERR2221329, a genome-scale metabolic model of Enterococcus gallinarum ERR2221329, version 2.01: 23 reactions and 18 genes.

1. Carbamoyl-Phosphate Synthase (Glutamine-Hydrolysing), EC 6.3.5.5
   2 ATP + L-glutamine + H2O + Bicarbonate => 2 ADP + Carbamoyl phosphate + L-glutamate + 2 H+ + phosphate  (cytosol)
   Genes: ERR2221329.contigs.RAST.CDS.1100 and ERR2221329.contigs.RAST.CDS.1101

2. aspartate carbamoyltransferase, EC 2.1.3.2
   L-aspartate + Carbamoyl phosphate => N-Carbamoyl-L-aspartate + H+ + phosphate  (cytosol)
   Genes: ERR2221329.contigs.RAST.CDS.1098

3. Dihydroorotase, EC 3.5.2.3
   (S)-dihydroorotate + H2O <=> N-Carbamoyl-L-aspartate + H+  (cytosol)
   Genes: ERR2221329.contigs.RAST.CDS.1099

4. CTP Synthase (Glutamine), EC 6.3.4.2
   ATP + L-glutamine + H2O + UTP => ADP + CTP + L-glutamate + 2 H+ + phosphate  (cytosol)
   Genes: ERR2221329.contigs.RAST.CDS.344

5. dihydoorotic acid dehydrogenase (quinone8), EC 1.3.5.2
   (S)-dihydroorotate + Ubiquinone-8 => Orotate + Ubiquinol-8  (cytosol)
   Genes: (ERR2221329.contigs.RAST.CDS.1698 or ERR2221329.contigs.RAST.CDS.1103) and ERR2221329.contigs.RAST.CDS.1102

6. Orotidine-5-phosphate pyrophosphate phosphoribosyltransferase, EC 2.4.2.10
   Orotate + 5-Phospho-alpha-D-ribose 1-diphosphate => Orotidine 5-phosphate + Diphosphate  (cytosol)
   Genes: ERR2221329.contigs.RAST.CDS.1105

7. Orotidine-5-Phosphate Decarboxylase, EC 4.1.1.23
   H+ + Orotidine 5-phosphate => CO2 + UMP  (cytosol)
   Genes: ERR2221329.contigs.RAST.CDS.1104

8. dihydroorotic acid (menaquinone-8), EC 1.3.5.2
   (S)-dihydroorotate + Menaquinone 8 => Menaquinol 8 + Orotate  (cytosol)
   Genes: (ERR2221329.contigs.RAST.CDS.1698 or ERR2221329.contigs.RAST.CDS.1103) and ERR2221329.contigs.RAST.CDS.1102

9. Uridine Kinase (ATP:Uridine), EC 2.7.1.213, 2.7.1.48
   ATP + Uridine => ADP + H+ + UMP  (cytosol)
   Genes: ERR2221329.contigs.RAST.CDS.1574

10. cytidine kinase (dCTP:Cytidine), EC 2.7.1.48
   Cytidine + dCTP => CMP + dCDP + H+  (cytosol)
   Genes: ERR2221329.contigs.RAST.CDS.1574

11. cytidine kinase (dUTP:Cytidine), EC 2.7.1.48
   Cytidine + dUTP => CMP + dUDP + H+  (cytosol)
   Genes: ERR2221329.contigs.RAST.CDS.1574

12. cytidine kinase (dATP:Cytidine), EC 2.7.1.48
   Cytidine + dATP => CMP + dADP + H+  (cytosol)
   Genes: ERR2221329.contigs.RAST.CDS.1574

13. cytidine kinase (dGTP:Cytidine), EC 2.7.1.48
   Cytidine + dGTP => CMP + dGDP + H+  (cytosol)
   Genes: ERR2221329.contigs.RAST.CDS.1574

14. cytidine kinase (dTTP:Cytidine), EC 2.7.1.48
   Cytidine + dTTP => CMP + dTDP + H+  (cytosol)
   Genes: ERR2221329.contigs.RAST.CDS.1574

15. uridine kinase (GTP:Uridine), EC 2.7.1.48
   GTP + Uridine => GDP + H+ + UMP  (cytosol)
   Genes: ERR2221329.contigs.RAST.CDS.1574

16. uridine kinase (ITP:Uridine), EC 2.7.1.48
   ITP(3-) + Uridine => H+ + IDP(3-) + UMP  (cytosol)
   Genes: ERR2221329.contigs.RAST.CDS.1574

17. uridine kinase (UTP:Uridine), EC 2.7.1.48
   Uridine + UTP => H+ + UDP + UMP  (cytosol)
   Genes: ERR2221329.contigs.RAST.CDS.1574

18. uridine kinase (dCTP:Uridine), EC 2.7.1.48
   dCTP + Uridine => dCDP + H+ + UMP  (cytosol)
   Genes: ERR2221329.contigs.RAST.CDS.1574

19. uridine kinase (dUTP:Uridine), EC 2.7.1.48
   dUTP + Uridine => dUDP + H+ + UMP  (cytosol)
   Genes: ERR2221329.contigs.RAST.CDS.1574

20. uridine kinase (dATP:Uridine), EC 2.7.1.48
   dATP + Uridine => dADP + H+ + UMP  (cytosol)
   Genes: ERR2221329.contigs.RAST.CDS.1574

21. uridine kinase (dGTP:Uridine), EC 2.7.1.48
   dGTP + Uridine => dGDP + H+ + UMP  (cytosol)
   Genes: ERR2221329.contigs.RAST.CDS.1574

22. uridine kinase (dTTP:Uridine), EC 2.7.1.48
   dTTP + Uridine => dTDP + H+ + UMP  (cytosol)
   Genes: ERR2221329.contigs.RAST.CDS.1574

23. yUMP synthetase, EC 4.2.1.70
   alpha-D-Ribose 5-phosphate + uracil <=> H2O + Pseudouridine 5-phosphate  (cytosol)
   Genes: ((ERR2221329.contigs.RAST.CDS.2315 or ERR2221329.contigs.RAST.CDS.2739) and ERR2221329.contigs.RAST.CDS.974) or ((ERR2221329.contigs.RAST.CDS.1642 or ERR2221329.contigs.RAST.CDS.1572) and unknown genes and ERR2221329.contigs.RAST.CDS.664 and ERR2221329.contigs.RAST.CDS.1095 and unknown gene)

Genes: ERR2221329.contigs.RAST.CDS.1098, ERR2221329.contigs.RAST.CDS.1100, ERR2221329.contigs.RAST.CDS.1101, ERR2221329.contigs.RAST.CDS.344, ERR2221329.contigs.RAST.CDS.1698, ERR2221329.contigs.RAST.CDS.1103, ERR2221329.contigs.RAST.CDS.1102, ERR2221329.contigs.RAST.CDS.1099, ERR2221329.contigs.RAST.CDS.1104, ERR2221329.contigs.RAST.CDS.1105, ERR2221329.contigs.RAST.CDS.1574, ERR2221329.contigs.RAST.CDS.2315, ERR2221329.contigs.RAST.CDS.2739, ERR2221329.contigs.RAST.CDS.974, ERR2221329.contigs.RAST.CDS.1642, ERR2221329.contigs.RAST.CDS.1572, ERR2221329.contigs.RAST.CDS.664, ERR2221329.contigs.RAST.CDS.1095

Subsystem: Pyrimidine synthesis